One subsystem of EMBL GEMs Olivibacter sitiensis DSM 17696, a genome-scale metabolic model of Olivibacter sitiensis DSM 17696: 21 reactions and 34 genes.
The model file names no subsystems; reactions are grouped by the subsystem or pathway that their identifiers have in BiGG, VMH, KEGG or MetaCyc, so a group may be only a fragment of its pathway.

reaction | equation | compartment | EC | gene rule | PMID
Alcohol dehydrogenase (ethanol, NADP) | Ethanol + NADP+ ⇌ Acetaldehyde + H+ + NADPH | cytosol | 1.1.1.1, 1.1.1.184, 1.1.1.2 | WP_028297373.1 or WP_028298242.1 | -
Enolase | D-Glycerate 2-phosphate ⇌ H2O + Phosphoenolpyruvate | cytosol | 4.2.1.11 | WP_028298468.1 | -
Pyruvate kinase | ADP + H+ + Phosphoenolpyruvate → ATP + Pyruvate | cytosol | 2.7.1.40 | WP_028296414.1 or WP_028296417.1 | -
Glucose-1-phosphatase | D-Glucose 1-phosphate + H2O → D-Glucose + Phosphate | periplasm | 3.1.3.10 | WP_028295496.1 | -
Glycine-cleavage complex | NAD+ + Dihydrolipolprotein → H+ + NADH + Lipoylprotein | cytosol | 1.8.1.4 | WP_028296522.1 or WP_028296725.1 | -
Hexokinase (D-glucose:ATP) | ATP + D-Glucose → ADP + D-Glucose 6-phosphate + H+ | cytosol | 2.7.1.2 | WP_028295333.1 or WP_028296064.1 or WP_036603756.1 | -
Glucose-6-phosphate isomerase | D-Glucose 6-phosphate ⇌ D-Fructose 6-phosphate | cytosol | 5.3.1.9 | WP_028295584.1 | -
Phosphofructokinase | ATP + D-Fructose 6-phosphate → ADP + D-Fructose 1,6-bisphosphate + H+ | cytosol | 2.7.1.11 | WP_028295320.1 or WP_028296137.1 or WP_028297023.1 | -
Fructose-bisphosphate aldolase | D-Fructose 1,6-bisphosphate ⇌ Dihydroxyacetone phosphate + Glyceraldehyde 3-phosphate | cytosol | 4.1.2.13 | WP_028296021.1 or WP_028297634.1 | -
Triose-phosphate isomerase | Dihydroxyacetone phosphate ⇌ Glyceraldehyde 3-phosphate | cytosol | 5.3.1.1 | WP_028295569.1 or WP_028295643.1 | -
Glyceraldehyde-3-phosphate dehydrogenase | Glyceraldehyde 3-phosphate + NAD+ + Phosphate ⇌ 3-Phospho-D-glyceroyl phosphate + H+ + NADH | cytosol | 1.2.1.59 | WP_036600890.1 or WP_036602278.1 or WP_036603613.1 | -
Glyceraldehyde-3-phosphate dehydrogenase (NAD(P)+) (phosphorylating) | 3-Phospho-D-glyceroyl phosphate + H+ + NADPH → Glyceraldehyde 3-phosphate + NADP+ + Phosphate | cytosol | 1.2.1.59 | WP_036600890.1 | -
Phosphoglycerate kinase | 3-Phospho-D-glycerate + ATP ⇌ 3-Phospho-D-glyceroyl phosphate + ADP | cytosol | 2.7.2.3 | WP_028295569.1 | -
Fructose-bisphosphatase | D-Fructose 1,6-bisphosphate + H2O → D-Fructose 6-phosphate + Phosphate | cytosol | 3.1.3.11 | WP_028298663.1 | -
PEPCK re | GTP + Oxaloacetate → CO2 + GDP + Phosphoenolpyruvate | cytosol | 4.1.1.32 | WP_028296236.1 | -
Phosphoglycerate mutase | D-Glycerate 2-phosphate ⇌ 3-Phospho-D-glycerate | cytosol | 5.4.2.12 | WP_028295462.1 or WP_028295879.1 or WP_028297312.1 or WP_028297584.1 | -
1,4-alpha-glucan branching enzyme (glycogen -> bglycogen) | Glycogen → Branching glycogen | cytosol | 2.4.1.18 | WP_084163712.1 | -
Glycogen debranching enzyme (bglycogen -> glycogen) | Branching glycogen → Glycogen | cytosol | 2.4.1.18 | WP_028295894.1 | -
Glycogen phosphorylase | Glycogen + Phosphate → D-Glucose 1-phosphate | cytosol | - | WP_028296717.1 or WP_084163712.1 | -
Glucose-1-phosphate adenylyltransferase | ATP + D-Glucose 1-phosphate + H+ → ADPglucose + Diphosphate | cytosol | 2.7.7.27 | WP_028295496.1 | -
Glycogen synthase (ADPGlc) | ADPglucose → ADP + Glycogen + H+ | cytosol | 2.4.1.21 | WP_028295497.1 or WP_028295778.1 or WP_028297179.1 | -

Subsystem: Glycolysis / Gluconeogenesis